# Quorum sensing - Aliarcobacter lanthieri
KEGG pathway alan02024
Organism: Aliarcobacter lanthieri (Prokaryotes > Bacteria > Campylobacterota > Aliarcobacter)
Derived from the reference map by orthology, which does not show that the pathway is active here.
Class: Cellular Processes > Cellular community - prokaryotes

Interactions and regulation (reference wiring, genes placed by orthology):
* luxS is linked to R-THMF (relation type not given).

Genes:
* luxS (ALANTH_0156): S-ribosylhomocysteine lyase [K07173; EC 4.4.1.21]
* trpE (ALANTH_0709): anthranilate synthase component I [K01657; EC 4.1.3.27]
* trpG (ALANTH_1935): anthranilate phosphoribosyltransferase / anthranilate synthase component II, TrpG subunit [K01658; EC 4.1.3.27]
* aroG (ALANTH_0261): 2-dehydro-3-deoxyphosphoheptonate aldolase (DAHP synthetase, class II) [K01626; EC 2.5.1.54]
* ribA (ALANTH_1255): GTP cyclohydrolase II [K01497; EC 3.5.4.25]
* ribD (ALANTH_1992): diaminohydroxyphosphoribosylaminopyrimidine deaminase / 5-amino-6-(5-phosphoribosylamino)uracil reductase [K11752; EC 3.5.4.26, 1.1.1.193]
* ALANTH_2199: RND family efflux system, outer membrane channel protein, TolC family [K18139]
* ALANTH_0165: extracellular solute-binding protein [K02035]
* ALANTH_0252: dipeptide/oligopeptide/nickel ABC transporter, permease protein [K02033]
* ALANTH_1055: ABC transporter, permease protein [K02034]
* ALANTH_1828: putative dipeptide/oligopeptide/nickel ABC transporter, ATP-binding protein [K02031]
* ALANTH_0566: ABC transporter, ATP-binding protein [K02032]
* oxaA (ALANTH_0698): membrane protein insertase, YidC/Oxa1 family [K03217]
* secE (ALANTH_1817): preprotein translocase SecYEG, SecE subunit [K03073]
* secG (ALANTH_2178): preprotein translocase SecYEG, SecG subunit [K03075]
* secY (ALANTH_0765): preprotein translocase SecYEG, SecY subunit [K03076]
* yajC (ALANTH_0444): preprotein translocase subunit YajC [K03210]
* secA (ALANTH_0985): preprotein translocase, SecA subunit [K03070; EC 7.4.2.8]
* ftsY (ALANTH_1050): cell division protein FtsY [K03110]
* ffh (ALANTH_1899): signal recognition particle protein [K03106; EC 3.6.5.4]
